O-Antigen nucleotide sugar biosynthesis - Ketogulonicigenium robustum
KEGG pathway kro00541
Organism: Ketogulonicigenium robustum (Prokaryotes > Bacteria > Alphaproteobacteria > Ketogulonicigenium)
The steps and any description are KEGG's general ones. This genome's genes are matched to them by orthology.
Class: Metabolism > Glycan biosynthesis and metabolism

The O-antigen is a repetitive glycan polymer with a repeat unit of two to six sugar residues, and comprises the outermost and immunogenic domain of the lipopolysaccharide (map00540). Most of the sugar residues are derived from nucleotide sugars and the genes for their biosynthesis seem to be well conserved among Gram-negative bacterial species. They include UDP-sugars synthesized from Glc-1P via UDP-Glc or from GlcNAc-1P via UDP-GlcNAc, GDP-sugars synthesized from Fru-6P via GDP-Man, and dTDP-sugars and CDP-sugars synthesized from Glc-1P via dTDP-Glc and CDP-Glc, respectively. CMP-sugars are also synthesized from UDP-GlcNAc. The O-antigen nucleotide sugar biosynthesis genes often form gene clusters with glycosyltransferase genes and other processing genes such as for translocation and polymerization.

dTDP-L-Rha biosynthesis, Glc-1P => dTDP-L-Rha (module M00793, complete in this genome)
Step 1: D-Glucose 1-phosphate => dTDP-glucose. dTTP + D-Glucose 1-phosphate <=> Diphosphate + dTDP-glucose (R02328, EC 2.7.7.24). Catalysed by glucose-1-phosphate thymidylyltransferase: rfbA (BVG79_01120).
Step 2: dTDP-glucose => dTDP-4-oxo-6-deoxy-D-glucose. dTDP-glucose <=> dTDP-4-oxo-6-deoxy-D-glucose + H2O (R06513, EC 4.2.1.46). Catalysed by dTDP-glucose 4,6-dehydratase: tgds (BVG79_01122).
Step 3: dTDP-4-oxo-6-deoxy-D-glucose <=> dTDP-4-dehydro-beta-L-rhamnose (R06514, EC 5.1.3.13). Catalysed by dTDP-4-dehydrorhamnose 3,5-epimerase: rfbC (BVG79_01123).
Step 4: dTDP-4-dehydro-beta-L-rhamnose => dTDP-L-rhamnose. dTDP-L-rhamnose + NADP+ <=> dTDP-4-dehydro-beta-L-rhamnose + NADPH + H+ (R02777, EC 1.1.1.133). Catalysed by dTDP-4-dehydrorhamnose reductase: rfbD (BVG79_01121).

GDP-L-Fuc biosynthesis, GDP-Man => GDP-L-Fuc (module M01016, complete in this genome)
Step 1: GDP-mannose => GDP-4-dehydro-6-deoxy-D-mannose. GDP-mannose <=> GDP-4-dehydro-6-deoxy-D-mannose + H2O (R00888, EC 4.2.1.47). Catalysed by GDPmannose 4,6-dehydratase: gmd (BVG79_00877).
Step 2: GDP-4-dehydro-6-deoxy-D-mannose => GDP-L-fucose. GDP-L-fucose + NADP+ <=> GDP-4-dehydro-6-deoxy-D-mannose + NADPH + H+ (R05692, EC 1.1.1.271). Catalysed by GDP-L-fucose synthase: fcl (BVG79_00878).

CMP-KDO biosynthesis, ribulose-5P => CMP-KDO (module M00063, partly present)
Step 1: D-Ribulose 5-phosphate <=> D-Arabinose 5-phosphate. D-Arabinose 5-phosphate <=> D-Ribulose 5-phosphate (R01530, EC 5.3.1.13). Catalysed by arabinose-5-phosphate isomerase: kdsD (BVG79_02287).
Step 2: D-Arabinose 5-phosphate => 3-Deoxy-D-manno-octulosonate 8-phosphate. 3-Deoxy-D-manno-octulosonate 8-phosphate + Orthophosphate <=> Phosphoenolpyruvate + D-Arabinose 5-phosphate + H2O (R03254, EC 2.5.1.55). Catalysed by 2-dehydro-3-deoxyphosphooctonate aldolase (KDO 8-P synthase): kdsA (BVG79_00122).
Step 3: 3-Deoxy-D-manno-octulosonate 8-phosphate => 3-Deoxy-D-manno-octulosonate. Reaction R03350. No gene is listed for this step.
Step 4: 3-Deoxy-D-manno-octulosonate => CMP-3-deoxy-D-manno-octulosonate. CTP + 3-Deoxy-D-manno-octulosonate <=> Diphosphate + CMP-3-deoxy-D-manno-octulosonate (R03351, EC 2.7.7.38). Catalysed by 3-deoxy-manno-octulosonate cytidylyltransferase (CMP-KDO synthetase): kdsB (BVG79_02301).

Further reactions
  UDP-glucose => UDP-glucuronate. UDP-glucose + H2O + 2 NAD+ <=> UDP-glucuronate + 2 NADH + 2 H+ (R00286, EC 1.1.1.22). Catalysed by UDPglucose 6-dehydrogenase: ugd (BVG79_01517).
  D-Mannose 1-phosphate <=> GDP-mannose. GTP + D-Mannose 1-phosphate <=> Diphosphate + GDP-mannose (R00885, EC 2.7.7.13). Catalysed by mannose-1-phosphate guanylyltransferase / mannose-6-phosphate isomerase: algA (BVG79_00876).
  D-Glucose 1-phosphate <=> UDP-glucose. UTP + D-Glucose 1-phosphate <=> Diphosphate + UDP-glucose (R00289, EC 2.7.7.9). Catalysed by UTP--glucose-1-phosphate uridylyltransferase: galU (BVG79_02300).
  N-Acetyl-alpha-D-glucosamine 1-phosphate => UDP-N-acetyl-alpha-D-glucosamine. UTP + N-Acetyl-alpha-D-glucosamine 1-phosphate <=> Diphosphate + UDP-N-acetyl-alpha-D-glucosamine (R00416, EC 2.7.7.23). Catalysed by bifunctional UDP-N-acetylglucosamine pyrophosphorylase / glucosamine-1-phosphate N-acetyltransferase: glmU (BVG79_01893).

Compounds on the reference map, across all species
UDP-glucose; UDP-N-acetyl-alpha-D-glucosamine; UDP-alpha-D-galactose; D-Fructose 6-phosphate; GDP-mannose; D-Glucose 1-phosphate; CMP-N-acetylneuraminate; UDP-glucuronate; UDP-N-acetyl-D-galactosamine; N-Acetylneuraminate; D-Mannose 6-phosphate; GDP-L-fucose; CDP-glucose; UDP-D-galacturonate; D-Mannose 1-phosphate; N-Acetyl-D-mannosamine; dTDP-4-dehydro-beta-L-rhamnose; dTDP-glucose; UDP-N-acetyl-D-mannosamine; CDP-4-dehydro-6-deoxy-D-glucose; GDP-4-dehydro-6-deoxy-D-mannose; CDP-abequose; UDP-L-iduronate; GDP-6-deoxy-D-talose; GDP-6-deoxy-D-mannose; dTDP-6-deoxy-beta-L-talose; dTDP-L-rhamnose; CDP-3,6-dideoxy-D-glucose; CDP-3,6-dideoxy-D-mannose; UDP-alpha-D-galactofuranose; dTDP-4-amino-4,6-dideoxy-D-glucose; CDP-4-dehydro-3,6-dideoxy-D-glucose; dTDP-4-amino-4,6-dideoxy-D-galactose; N-Acetyl-alpha-D-glucosamine 1-phosphate; UDP-N-acetyl-2-amino-2-deoxy-D-glucuronate; UDP-2-acetamido-4-dehydro-2,6-dideoxyglucose; UDP-2-acetamido-4-amino-2,4,6-trideoxy-alpha-D-glucose; dTDP-4-acetamido-4,6-dideoxy-D-glucose; UDP-N-acetyl-D-mannosaminouronate; dTDP-D-fucose; dTDP-4-oxo-6-deoxy-D-glucose; dTDP-3-oxo-6-deoxy-D-glucose; dTDP-3-amino-3,6-dideoxy-D-glucose; UDP-N-acetyl-D-galactosaminuronic acid; CDP-4-dehydro-3,6-dideoxy-D-glucose epimer; CDP-ascarylose; UDP-2,3-diacetamido-2,3-dideoxy-alpha-D-glucuronate; UDP-2,3-diacetamido-2,3-dideoxy-alpha-D-mannuronate; UDP-2-acetamido-2,6-dideoxy-beta-L-arabino-hexos-4-ulose; dTDP-3-amino-3,6-dideoxy-alpha-D-galactopyranose; dTDP-3-dehydro-6-deoxy-alpha-D-galactopyranose; UDP-4-amino-4,6-dideoxy-N-acetyl-beta-L-altrosamine; UDP-2,4-bis(acetamido)-2,4,6-trideoxy-beta-L-altropyranose; 2,4-Bis(acetamido)-2,4,6-trideoxy-beta-L-altropyranose; Pseudaminic acid; CMP-pseudaminic acid; dTDP-3-acetamido-3,6-dideoxy-alpha-D-galactopyranose; UDP-2-acetamido-3-amino-2,3-dideoxy-alpha-D-glucuronate; UDP-2-acetamido-2-deoxy-alpha-D-ribo-hex-3-uluronate; dTDP-4-acetamido-4,6-dideoxy-alpha-D-galactose; GDP-4-dehydro-3,6-dideoxy-alpha-D-mannose; GDP-beta-L-colitose; GDP-4-amino-4,6-dideoxy-alpha-D-mannose; GDP-4-acetamido-4,6-dideoxy-alpha-D-mannose; dTDP-alpha-D-fucofuranose; UDP-2-acetamido-2,6-dideoxy-beta-L-talose; UDP-2-acetamido-2,6-dideoxy-beta-L-lyxo-4-hexulose; UDP-N-acetyl-beta-L-fucosamine; UDP-2-acetamido-2-deoxy-alpha-D-galacturonamide; UDP-2,3-dideoxy-2-acetamido-3-acetamidino-alpha-D-mannuronic acid; UDP-2-acetamido-4-(D-alanylamino)-2,4,6-trideoxy-alpha-D-glucopyranose; UDP-2-acetamido-4-(D-alanylamino)-2,4,6-trideoxy-alpha-D-mannopyranose; 2-Acetamido-4-(D-alanylamino)-2,4,6-trideoxy-D-mannopyranose; 5-N-Acetyl-7-N-(D-alanyl)-legionaminic acid; CMP-5-N-acetyl-7-N-(D-alanyl)-legionaminic acid; UDP-2,4-diacetamido-2,4,6-trideoxy-beta-L-idose; UDP-2,4-diacetamido-2,4,6-trideoxy-beta-L-gulose; 2,4-Diacetamido-2,4,6-trideoxy-beta-L-gulose; 5,7-Diacetamido-3,5,7,9-tetradeoxy-L-glycero-D-galacto-non-2-ulosonic acid; CMP-5,7-diacetamido-3,5,7,9-tetradeoxy-L-glycero-D-galacto-non-2-ulosonic acid; dTDP-3-acetamido-3,6-dideoxy-alpha-D-glucose; UDP-2-acetamido-2,6-dideoxy-beta-L-mannose; UDP-2-acetamido-2,6-dideoxy-beta-L-glucose; UDP-2-acetamido-2,6-dideoxy-alpha-D-galactose; UDP-2-acetamido-2,6-dideoxy-alpha-D-glucose; UDP-2,6-dideoxy-2-acetamidino-beta-L-galactose; UDP-4-amino-4,6-dideoxy-N-acetyl-beta-L-idosamine; GDP-N-formyl-alpha-D-perosamine; UDP-2-acetamido-4-amino-2,4,6-trideoxy-D-galactose; UDP-2-acetamido-2-deoxy-L-altruronic acid

Modules complete in this genome
  dTDP-L-Rha biosynthesis, Glc-1P => dTDP-L-Rha (M00793)
  GDP-L-Fuc biosynthesis, GDP-Man => GDP-L-Fuc (M01016)

Related pathways
  Amino sugar and nucleotide sugar metabolism
